Two-component system - Salinivibrio costicola
KEGG pathway scot02020
Organism: Salinivibrio costicola (Prokaryotes > Bacteria > other Gammaproteobacteria > Salinivibrio)
Projected from a reference pathway through KEGG orthologs, so not all of it need apply to this organism.
Class: Environmental Information Processing > Signal transduction

[Interactions and regulation (reference wiring, genes placed by orthology)]
Orthophosphate is linked to phoR (relation type not given).
phoR activates phoB by phosphorylation.
phoB induces expression of HBA18_01070 [ALP].
Magnesium cation is linked to HBA18_07780 [phoQ] (relation type not given).
HBA18_07780 [phoQ] activates HBA18_07775 [phoP] by phosphorylation.
Polymyxin B is linked to HBA18_07780 [phoQ] (relation type not given).
Potassium cation is linked to envZ (relation type not given).
envZ activates ompR by phosphorylation.
HBA18_08500 [rstB] activates HBA18_08505 [rstA] by phosphorylation.
cpxA activates HBA18_00920 [cpxR] by phosphorylation.
HBA18_00920 [cpxR] induces expression of HBA18_01815 [degP].
csrA induces expression of barA.
barA activates uvrY by phosphorylation.
L-Noradrenaline/L-Adrenaline activates HBA18_14905 [qseC].
HBA18_14905 [qseC] activates HBA18_14910 [qseB] by phosphorylation.
HBA18_14910 [qseB] induces expression of HBA18_10315 [fliC]/HBA18_10320 [fliC], HBA18_10185 [fliA] and pomA.
Ubiquinone/Menaquinone/2-Demethylmenaquinone inhibits arcB.
arcB activates arcA by phosphorylation.
glnD activates glnB.
glnB activates glnL.
glnL activates glnG by phosphorylation.
glnG induces expression of glnA.
Nitrogen is linked to glnL (relation type not given).
Succinate/(S)-Malate/L-Aspartate is linked to HBA18_15895 [dctB] (relation type not given).
HBA18_15895 [dctB] activates HBA18_15890 [dctD]/HBA18_06160 [dctD] by phosphorylation.
HBA18_01740 [rpoN] induces expression of HBA18_02345 [pilA].
L-Noradrenaline/L-Adrenaline is linked to HBA18_14905 [qseC] (relation type not given).
The complex of HBA18_10170 [cheA]/HBA18_02565 [cheA] + HBA18_07930 [aer] group (HBA18_07930 [aer], HBA18_09455 [mcp], HBA18_11675 [mcp], HBA18_12045 [mcp], HBA18_12305 [mcp], HBA18_12310 [mcp], HBA18_13980 [mcp], HBA18_14500 [mcp], HBA18_14740 [mcp], HBA18_14985 [mcp], HBA18_15560 [mcp], HBA18_16095 [mcp], HBA18_16450 [mcp], HBA18_16520 [mcp], HBA18_16660 [mcp], HBA18_00350 [mcp], HBA18_02400 [mcp], HBA18_02580 [mcp], HBA18_02600 [mcp], HBA18_02870 [mcp], HBA18_04455 [mcp], HBA18_04520 [mcp], HBA18_04660 [mcp], HBA18_05720 [mcp], HBA18_06010 [mcp], HBA18_06585 [mcp], HBA18_07530 [mcp], HBA18_07915 [mcp], HBA18_08090 [mcp], HBA18_08105 [mcp], HBA18_08375 [mcp]) + HBA18_10150 [cheW] group (HBA18_10150 [cheW], HBA18_10155 [cheW], HBA18_02570 [cheW], HBA18_02575 [cheW]) activates cheY/HBA18_02560 [cheY], HBA18_10165 [cheB]/HBA18_02595 [cheB] and HBA18_10395 [cheV] group (HBA18_10395 [cheV], HBA18_15220 [cheV], HBA18_15405 [cheV], HBA18_15410 [cheV]) by phosphorylation.
HBA18_10165 [cheB]/HBA18_02595 [cheB] inhibits HBA18_07930 [aer] group by demethylation.
HBA18_10390 [cheR]/HBA18_02585 [cheR] activates HBA18_07930 [aer] group by methylation.
AI-2 is linked to HBA18_03115 [luxP] (relation type not given).
The complex of HBA18_03120 [luxQ] + HBA18_03115 [luxP] activates HBA18_09495 [luxU] by phosphorylation.
HBA18_09495 [luxU] activates HBA18_09500 [luxO] by phosphorylation.
HBA18_00265 [hptB] activates HBA18_02610 [hsbR] by phosphorylation.
HBA18_02610 [hsbR] inhibits HBA18_02605 [hsbA] by phosphorylation.
HBA18_02605 [hsbA] inhibits flgM.
flgM inhibits HBA18_10185 [fliA].

[Genes]
phoR (HBA18_10760): phosphate regulon sensor histidine kinase PhoR [K07636; EC 2.7.13.3]
phoB (HBA18_10765): phosphate regulon transcriptional regulatory protein PhoB [K07657]
HBA18_01070: alkaline phosphatase [K01077; EC 3.1.3.1]
HBA18_10755: phosphate ABC transporter substrate-binding protein [K02040]
HBA18_16410: phosphate ABC transporter substrate-binding protein [K02040]
HBA18_07940: phosphate ABC transporter substrate-binding protein [K02040]
HBA18_08365: phosphate ABC transporter substrate-binding protein [K02040]
HBA18_07780: HAMP domain-containing protein [K07637; EC 2.7.13.3]
HBA18_07775: response regulator [K07660]
envZ (HBA18_00580): two-component system sensor histidine kinase EnvZ [K07638; EC 2.7.13.3]
ompR (HBA18_00575): two-component system response regulator OmpR [K07659]
cpxA (HBA18_00925): envelope stress sensor histidine kinase CpxA [K07640; EC 2.7.13.3]
HBA18_00920: response regulator [K07662]
HBA18_08500: HAMP domain-containing protein [K07639; EC 2.7.13.3]
HBA18_08505: response regulator [K07661]
HBA18_01815: Do family serine endopeptidase [K04771; EC 3.4.21.107]
HBA18_14905: sensor histidine kinase [K07645; EC 2.7.13.3]
HBA18_14910: response regulator [K07666]
HBA18_10315: flagellin [K02406]
HBA18_10320: flagellin [K02406]
HBA18_10185: RNA polymerase sigma factor FliA [K02405]
pomA (HBA18_03705): flagellar motor protein PomA [K02556]
arcB (HBA18_02720): aerobic respiration two-component sensor histidine kinase ArcB [K07648; EC 2.7.13.3]
arcA (HBA18_02725): two-component system response regulator ArcA [K07773]
HBA18_00520: heme A synthase [K02259; EC 1.17.99.9]
dnaA (HBA18_00005): chromosomal replication initiator protein DnaA [K02313]
HBA18_06235: response regulator transcription factor [K19610]
HBA18_12440: anaerobic C4-dicarboxylate transporter [K07792]
HBA18_05790: anaerobic C4-dicarboxylate transporter [K07792]
HBA18_07080: NAD-dependent malic enzyme [K00027; EC 1.1.1.38]
frdA (HBA18_12320): fumarate reductase (quinol) flavoprotein subunit [K00244; EC 1.3.5.1]
HBA18_12325: succinate dehydrogenase/fumarate reductase iron-sulfur subunit [K00245; EC 1.3.5.1]
frdC (HBA18_12330): fumarate reductase subunit FrdC [K00246]
frdD (HBA18_12335): fumarate reductase subunit FrdD [K00247]
barA (HBA18_02940): two-component sensor histidine kinase BarA [K07678; EC 2.7.13.3]
uvrY (HBA18_07795): UvrY/SirA/GacA family response regulator transcription factor [K07689]
csrA (HBA18_03035): carbon storage regulator CsrA [K03563]
glnD (HBA18_03415): bifunctional uridylyltransferase/uridylyl-removing protein GlnD [K00990; EC 2.7.7.59]
glnB (HBA18_10490): nitrogen regulatory protein P-II [K04751]
glnL (HBA18_12900): nitrogen regulation protein NR(II) [K07708; EC 2.7.13.3]
glnG (HBA18_12905): nitrogen regulation protein NR(I) [K07712]
glnA (HBA18_12890): glutamate--ammonia ligase [K01915; EC 6.3.1.2]
HBA18_03305: acetyl-CoA C-acetyltransferase [K00626; EC 2.3.1.9]
HBA18_15895: sensor histidine kinase [K10125; EC 2.7.13.3]
HBA18_15890: sigma-54-dependent Fis family transcriptional regulator [K10126]
HBA18_06160: sigma-54-dependent Fis family transcriptional regulator [K10126]
HBA18_01740: RNA polymerase factor sigma-54 [K03092]
HBA18_02345: pilin [K02650]
HBA18_10390: protein-glutamate O-methyltransferase [K00575; EC 2.1.1.80]
HBA18_02585: protein-glutamate O-methyltransferase CheR [K00575; EC 2.1.1.80]
HBA18_09455: methyl-accepting chemotaxis protein [K03406]
HBA18_11675: methyl-accepting chemotaxis protein [K03406]
HBA18_12045: methyl-accepting chemotaxis protein [K03406]
HBA18_12305: methyl-accepting chemotaxis protein [K03406]
HBA18_12310: methyl-accepting chemotaxis protein [K03406]
HBA18_13980: PAS domain S-box protein [K03406]
HBA18_14500: methyl-accepting chemotaxis protein [K03406]
HBA18_14740: methyl-accepting chemotaxis protein [K03406]
HBA18_14985: methyl-accepting chemotaxis protein [K03406]
HBA18_15560: chemotaxis protein [K03406]
HBA18_16095: HAMP domain-containing protein [K03406]
HBA18_16450: methyl-accepting chemotaxis protein [K03406]
HBA18_16520: methyl-accepting chemotaxis protein [K03406]
HBA18_16660: PAS domain S-box protein [K03406]
HBA18_00350: methyl-accepting chemotaxis protein [K03406]
HBA18_02400: methyl-accepting chemotaxis protein [K03406]
HBA18_02580: PAS domain-containing protein [K03406]
HBA18_02600: methyl-accepting chemotaxis protein [K03406]
HBA18_02870: methyl-accepting chemotaxis protein [K03406]
HBA18_04455: methyl-accepting chemotaxis protein [K03406]
HBA18_04520: HAMP domain-containing protein [K03406]
HBA18_04660: PAS domain S-box protein [K03406]
HBA18_05720: methyl-accepting chemotaxis protein [K03406]
HBA18_06010: methyl-accepting chemotaxis protein [K03406]
HBA18_06585: HAMP domain-containing protein [K03406]
HBA18_07530: methyl-accepting chemotaxis protein [K03406]
HBA18_07915: methyl-accepting chemotaxis protein [K03406]
HBA18_08090: methyl-accepting chemotaxis protein [K03406]
HBA18_08105: methyl-accepting chemotaxis protein [K03406]
HBA18_08375: methyl-accepting chemotaxis protein [K03406]
HBA18_07930: methyl-accepting chemotaxis protein [K03776]
HBA18_10150: chemotaxis protein CheW [K03408]
HBA18_10155: chemotaxis protein CheW [K03408]
HBA18_02570: purine-binding chemotaxis protein CheW [K03408]
HBA18_02575: purine-binding chemotaxis protein CheW [K03408]
HBA18_10170: chemotaxis protein CheA [K03407; EC 2.7.13.3]
HBA18_02565: chemotaxis protein CheA [K03407; EC 2.7.13.3]
cheY (HBA18_10180): chemotaxis protein CheY [K03413]
HBA18_02560: response regulator [K03413]
HBA18_10165: chemotaxis response regulator protein-glutamate methylesterase [K03412; EC 3.1.1.61, 3.5.1.44]
HBA18_02595: chemotaxis response regulator protein-glutamate methylesterase [K03412; EC 3.1.1.61, 3.5.1.44]
HBA18_10395: chemotaxis protein CheV [K03415]
HBA18_15220: chemotaxis protein CheV [K03415]
HBA18_15405: chemotaxis protein CheV [K03415]
HBA18_15410: chemotaxis protein CheV [K03415]
HBA18_03115: substrate-binding domain-containing protein [K10910]
HBA18_03120: response regulator [K10909; EC 2.7.13.3, 3.1.3.-]
HBA18_09495: Hpt domain-containing protein [K10911]
HBA18_09500: sigma-54-dependent Fis family transcriptional regulator [K10912]
HBA18_02445: TetR/AcrR family transcriptional regulator [K10913]
HBA18_09620: TRAP transporter substrate-binding protein [K11688]
HBA18_09615: TRAP transporter small permease [K11689]
HBA18_09610: TRAP transporter large permease subunit [K11690]
HBA18_16365: TRAP transporter large permease [K11690]
HBA18_10290: sigma-54-dependent Fis family transcriptional regulator [K10941]
HBA18_10280: sigma-54-dependent Fis family transcriptional regulator [K10943]
crp (HBA18_01200): cAMP-activated global transcriptional regulator CRP [K10914]
glsB (HBA18_02655): glutaminase B [K01425; EC 3.5.1.2]
petA (HBA18_01840): ubiquinol-cytochrome c reductase iron-sulfur subunit [K00411; EC 7.1.1.8]
HBA18_01845: cytochrome bc complex cytochrome b subunit [K00412]
HBA18_01850: cytochrome c1 [K00413]
ccoN (HBA18_06920): cytochrome-c oxidase, cbb3-type subunit I [K00404; EC 7.1.1.9]
ccoO (HBA18_06915): cytochrome-c oxidase, cbb3-type subunit II [K00405]
HBA18_06910: cbb3-type cytochrome c oxidase subunit 3 [K00407]
ccoP (HBA18_06905): cytochrome-c oxidase, cbb3-type subunit III [K00406]
cydA (HBA18_09240): cytochrome ubiquinol oxidase subunit I [K00425; EC 7.1.1.7]
HBA18_04670: cytochrome ubiquinol oxidase subunit I [K00425; EC 7.1.1.7]
HBA18_05690: cytochrome ubiquinol oxidase subunit I [K00425; EC 7.1.1.7]
HBA18_08425: cytochrome bd-I ubiquinol oxidase subunit CydA [K00425; EC 7.1.1.7]
cydB (HBA18_09235): cytochrome d ubiquinol oxidase subunit II [K00426; EC 7.1.1.7]
cydB (HBA18_04675): cytochrome d ubiquinol oxidase subunit II [K00426; EC 7.1.1.7]
cydB (HBA18_05695): cytochrome d ubiquinol oxidase subunit II [K00426; EC 7.1.1.7]
cydB (HBA18_08420): cytochrome d ubiquinol oxidase subunit II [K00426; EC 7.1.1.7]
cydX (HBA18_09230): cytochrome bd-I oxidase subunit CydX [K00424; EC 7.1.1.7]
cydX (HBA18_08415): cytochrome bd-I oxidase subunit CydX [K00424; EC 7.1.1.7]
tolC (HBA18_11650): outer membrane channel protein TolC [K12340]
HBA18_08930: polysaccharide export protein [K01991]
HBA18_08925: hypothetical protein [K25307; EC 3.1.3.48]
HBA18_05230: low molecular weight phosphotyrosine protein phosphatase [K25307; EC 3.1.3.48]
HBA18_08920: polysaccharide biosynthesis tyrosine autokinase [K16692; EC 2.7.10.3]
wecB (HBA18_09135): UDP-N-acetylglucosamine 2-epimerase (non-hydrolyzing) [K01791; EC 5.1.3.14]
wecC (HBA18_09130): UDP-N-acetyl-D-mannosamine dehydrogenase [K02472; EC 1.1.1.336]
HBA18_00615: sigma-70 family RNA polymerase sigma factor [K23514]
HBA18_00620: DUF4880 domain-containing protein [K07165]
HBA18_00265: Hpt domain-containing protein [K20976]
HBA18_02610: fused response regulator/phosphatase [K20977]
HBA18_02605: STAS domain-containing protein [K20978]
flgM (HBA18_10405): flagellar biosynthesis anti-sigma factor FlgM [K02398]
